A KEGG organism pathway
Organism: Propithecus coquereli (Coquerel's sifaka) (Eukaryotes > Animals > Mammals > Primates)
Derived from the reference map by orthology, which does not show that the pathway is active here.

Interactions and regulation (reference wiring, genes placed by orthology)
* VEGFA activates KDR.
* KDR activates SH2D2A, PLCG1/PLCG2, SHC2, PTK2, 105815054 [PXN], CDC42, PIK3CA group (PIK3CA, PIK3CD, PIK3CB, PIK3R3, PIK3R2, PIK3R1) and SRC.
* PLCG1/PLCG2 activates PPP3CA group (PPP3CA, PPP3CC, PPP3CB, PPP3R2, PPP3R1), PLA2G4A group (PLA2G4A, PLA2G4B, PLA2G4E, PLA2G4D, PLA2G4F) and NOS3 via Calcium cation.
* PLCG1/PLCG2 activates PRKCA/PRKCB/PRKCG via Diacylglycerol.
* PLCG1/PLCG2 binds SH2D2A.
* PRKCA/PRKCB/PRKCG activates RAF1.
* PRKCA/PRKCB/PRKCG activates SPHK2/SPHK1 by phosphorylation.
* SPHK2/SPHK1 acts indirectly on HRAS/KRAS/NRAS.
* HRAS/KRAS/NRAS activates RAF1.
* RAF1 activates MAP2K1/MAP2K2 by phosphorylation.
* MAP2K1/MAP2K2 activates MAPK1/MAPK3 by phosphorylation.
* MAPK1/MAPK3 activates PLA2G4A group.
* PPP3CA group activates NFATC2 by dephosphorylation.
* NFATC2 induces expression of PTGS2.
* SRC activates PIK3CA group.
* PIK3CA group activates RAC1/RAC2/RAC3 and AKT3/AKT1/AKT2 via Phosphatidylinositol-3,4,5-trisphosphate.
* AKT3/AKT1/AKT2 activates NOS3 by phosphorylation.
* AKT3/AKT1/AKT2 inhibits CASP9 and BAD by phosphorylation.
* CDC42 activates MAPK14 group (MAPK14, MAPK13, MAPK12, MAPK11).
* MAPK14 group activates MAPKAPK2/MAPKAPK3 by phosphorylation.
* MAPKAPK2/MAPKAPK3 activates HSPB1 by phosphorylation.

Genes
* RAC2 (105805204): ras-related C3 botulinum toxin substrate 2 [K07860]
* PPP3R2 (105805391): calcineurin subunit B type 2 [K06268]
* MAPKAPK3 (105805652): MAP kinase-activated protein kinase 3 isoform X1 [K04444; EC 2.7.11.1]
* MAPKAPK2 (105805879): MAP kinase-activated protein kinase 2 [K04443; EC 2.7.11.1]
* RAC1 (105805988): ras-related C3 botulinum toxin substrate 1 isoform X1 [K04392]
* PIK3CA (105806240): LOW QUALITY PROTEIN: phosphatidylinositol 4,5-bisphosphate 3-kinase catalytic subunit alpha isoform [K00922; EC 2.7.1.153]
* HSPB1 (105807026): heat shock protein beta-1 [K04455]
* VEGFA (105807498): vascular endothelial growth factor A [K05448]
* KRAS (105807545): GTPase KRas [K07827]
* KDR (105807691): vascular endothelial growth factor receptor 2 [K05098; EC 2.7.10.1]
* SPHK2 (105809328): sphingosine kinase 2 [K04718; EC 2.7.1.91]
* PRKCG (105809569): protein kinase C gamma type [K19663; EC 2.7.11.13]
* MAPK1 (105810199): mitogen-activated protein kinase 1 [K04371; EC 2.7.11.24]
* AKT3 (105810397): RAC-gamma serine/threonine-protein kinase isoform X1 [K04456; EC 2.7.11.1]
* NRAS (105810591): GTPase NRas [K07828]
* MAP2K1 (105810783): dual specificity mitogen-activated protein kinase kinase 1 [K04368; EC 2.7.12.2]
* PRKCB (105810946): protein kinase C beta type isoform X1 [K19662; EC 2.7.11.13]
* SHC2 (105811228): SHC-transforming protein 2 [K17447]
* MAP2K2 (105811965): dual specificity mitogen-activated protein kinase kinase 2 [K04369; EC 2.7.12.2]
* PPP3R1 (105812112): calcineurin subunit B type 1 [K06268]
* MAPK14 (105812191): mitogen-activated protein kinase 14 [K04441; EC 2.7.11.24]
* MAPK13 (105812227): mitogen-activated protein kinase 13 [K04441; EC 2.7.11.24]
* AKT1 (105812606): RAC-alpha serine/threonine-protein kinase [K04456; EC 2.7.11.1]
* PTGS2 (105813187): prostaglandin G/H synthase 2 [K11987; EC 1.14.99.1]
* PLA2G4A (105813188): cytosolic phospholipase A2 isoform X1 [K16342; EC 3.1.1.4]
* PTK2 (105813423): focal adhesion kinase 1 [K05725; EC 2.7.10.2]
* PLCG2 (105813491): 1-phosphatidylinositol 4,5-bisphosphate phosphodiesterase gamma-2 [K05859; EC 3.1.4.11]
* MAPK12 (105813949): mitogen-activated protein kinase 12 [K04441; EC 2.7.11.24]
* MAPK11 (105813961): mitogen-activated protein kinase 11 isoform X1 [K04441; EC 2.7.11.24]
* PIK3R3 (105814042): phosphatidylinositol 3-kinase regulatory subunit gamma [K02649]
* PLA2G4B (105814232): cytosolic phospholipase A2 beta [K16342; EC 3.1.1.4]
* PLA2G4E (105814234): cytosolic phospholipase A2 epsilon [K16342; EC 3.1.1.4]
* PLA2G4D (105814235): cytosolic phospholipase A2 delta [K16342; EC 3.1.1.4]
* PLA2G4F (105814236): cytosolic phospholipase A2 zeta [K16342; EC 3.1.1.4]
* 105815054: paxillin [K05760]
* CDC42 (105815695): cell division control protein 42 homolog isoform X1 [K04393]
* HRAS (105816561): GTPase HRas isoform X1 [K02833]
* PLCG1 (105816581): 1-phosphatidylinositol 4,5-bisphosphate phosphodiesterase gamma-1 isoform X1 [K01116; EC 3.1.4.11]
* PIK3R2 (105818191): phosphatidylinositol 3-kinase regulatory subunit beta [K02649]
* RAF1 (105819002): RAF proto-oncogene serine/threonine-protein kinase isoform X1 [K04366; EC 2.7.11.1]
* RAC3 (105820016): ras-related C3 botulinum toxin substrate 3 [K07861]
* PRKCA (105820421): protein kinase C alpha type [K02677; EC 2.7.11.13]
* NFATC2 (105820432): nuclear factor of activated T-cells, cytoplasmic 2 isoform X1 [K17332]
* AKT2 (105820591): RAC-beta serine/threonine-protein kinase [K04456; EC 2.7.11.1]
* PPP3CA (105821611): serine/threonine-protein phosphatase 2B catalytic subunit alpha isoform [K04348; EC 3.1.3.16]
* SH2D2A (105821724): LOW QUALITY PROTEIN: SH2 domain-containing protein 2A [K08273]
* SRC (105822028): proto-oncogene tyrosine-protein kinase Src [K05704; EC 2.7.10.2]
* MAPK3 (105823104): mitogen-activated protein kinase 3 [K04371; EC 2.7.11.24]
* NOS3 (105824632): nitric oxide synthase, endothelial [K13242; EC 1.14.13.39]
* SPHK1 (105824708): sphingosine kinase 1 [K04718; EC 2.7.1.91]
* PIK3CD (105824997): phosphatidylinositol 4,5-bisphosphate 3-kinase catalytic subunit delta isoform [K00922; EC 2.7.1.153]
* CASP9 (105825008): caspase-9 [K04399; EC 3.4.22.62]
* PPP3CC (105825283): serine/threonine-protein phosphatase 2B catalytic subunit gamma isoform [K04348; EC 3.1.3.16]
* PPP3CB (105825498): serine/threonine-protein phosphatase 2B catalytic subunit beta isoform isoform X1 [K04348; EC 3.1.3.16]
* PIK3CB (105826540): phosphatidylinositol 4,5-bisphosphate 3-kinase catalytic subunit beta isoform [K00922; EC 2.7.1.153]
* PIK3R1 (105826612): phosphatidylinositol 3-kinase regulatory subunit alpha isoform X1 [K02649]
* BAD (105827296): bcl2-associated agonist of cell death [K02158]

Compounds on the reference map, across all species
Calcium cation; Diacylglycerol; Nitric oxide; D-myo-Inositol 1,4,5-trisphosphate; Prostaglandin I2; Phosphatidylinositol-3,4,5-trisphosphate

Name of this pathway: VEGF signaling pathway - Propithecus coquereli (Coquerel's sifaka)
KEGG pathway pcoq04370
Class: Environmental Information Processing > Signal transduction

There is now much evidence that VEGFR-2 is the major mediator of VEGF-driven responses in endothelial cells and it is considered to be a crucial signal transducer in both physiologic and pathologic angiogenesis. The binding of VEGF to VEGFR-2 leads to a cascade of different signaling pathways, resulting in the up-regulation of genes involved in mediating the proliferation and migration of endothelial cells and promoting their survival and vascular permeability. For example, the binding of VEGF to VEGFR-2 leads to dimerization of the receptor, followed by intracellular activation of the PLCgamma;PKC-Raf kinase-MEK-mitogen-activated protein kinase (MAPK) pathway and subsequent initiation of DNA synthesis and cell growth, whereas activation of the phosphatidylinositol 3' -kinase (PI3K)-Akt pathway leads to increased endothelial-cell survival. Activation of PI3K, FAK, and p38 MAPK is implicated in cell migration signaling.

Related pathways
* Arachidonic acid metabolism; MAPK signaling pathway; Calcium signaling pathway; PI3K-Akt signaling pathway; Focal adhesion
